# Coenzyme metabolism > iron-sulfur cluster assembly machinery > mitochondrial ISC system > assembly phase > frataxin

Organism: Manihot esculenta
Source: MapMan bin assignment (MapMan store resource 540)

Genes assigned to this bin (1):
- manes.18g114000

Identifier: 7.11.2.1.3
Parent bin: Coenzyme metabolism > iron-sulfur cluster assembly machinery > mitochondrial ISC system > assembly phase
